Organism: Chondromyces crocatus. Proteins placed by automatic annotation (unreviewed entries).

Sub-pathway: 7,8-diaminononanoate from 8-amino-7-oxononanoate (SAM route)
Step 1 of 1: adenosylmethionine--8-amino-7-oxononanoate transaminase (EC 2.6.1.62). Genes: bioA (CMC5_084110, A0A0K1ETI9)
  (8S)-8-amino-7-oxononanoate + S-adenosyl-L-methionine = S-adenosyl-4-methylsulfanyl-2-oxobutanoate + (7R,8S)-7,8-diammoniononanoate [RHEA:16861]

Sub-pathway: biotin from 7,8-diaminononanoate
Step 2 of 2: biotin synthase (EC 2.8.1.6). Genes: bioB (CMC5_051850, A0A0K1EK22)
  (4R,5S)-dethiobiotin + (sulfur carrier)-SH + 2 reduced [2Fe-2S]-[ferredoxin] + 2 S-adenosyl-L-methionine = (sulfur carrier)-H + biotin + 2 5'-deoxyadenosine + 2 L-methionine + 2 oxidized [2Fe-2S]-[ferredoxin] [RHEA:22060]

Not placed at a step:
Other members. Genes: CMC5_005360 (A0A0K1E767)

Pathway: biotin biosynthesis (cofactor biosynthesis) in Chondromyces crocatus.
